1-deoxy-D-xylulose 5-phosphate biosynthesis in Parvibaculum lavamentivorans DS-1

Class: Metabolic intermediate biosynthesis. Proteins placed by automatic annotation (unreviewed entries).

Sub-pathway: 1-deoxy-D-xylulose 5-phosphate from D-glyceraldehyde 3-phosphate and pyruvate
Step 1 of 1: 1-deoxy-D-xylulose-5-phosphate synthase (EC 2.2.1.7). Genes: dxs (Plav_0781, A7HR71)
  D-glyceraldehyde 3-phosphate + pyruvate + H(+) = 1-deoxy-D-xylulose 5-phosphate + CO2 [RHEA:12605]
